N-acetylneuraminate degradation in Brevibacillus invocatus

Class: Amino-sugar metabolism. Proteins placed by automatic annotation (unreviewed entries).

Sub-pathway: D-fructose 6-phosphate from N-acetylneuraminate
Step 5 of 5: glucosamine-6-phosphate deaminase (EC 3.5.99.6). Genes: nagB (EDM52_22780, A0A3M8BUY8)
  alpha-D-glucosamine 6-phosphate + H2O = beta-D-fructose 6-phosphate + NH4(+) [RHEA:12172]
